Thiamine biosynthesis in Saccharibacillus brassicae ATSA2

Genome GCF_006542275.1 (Bacilli); 8 of 11 orthologous groups present.

- ThiD, Hydroxymethylpyrimidine/phosphomethylpyrimidine kinase (COG0351; EC 2.7.1.49;EC 2.7.4.7): FFV09_RS16050 (WP_141448765.1, 311 aa), FFV09_RS16190 (WP_141448792.1, 270 aa)
- ThiS, Sulfur carrier protein ThiS (COG2104): FFV09_RS10105 (WP_141447721.1, 66 aa)
- ThiE, Thiamine monophosphate synthase (COG0352; EC 2.5.1.3): FFV09_RS10110 (WP_141447722.1, 207 aa)
- ThiI, Adenylyl- and sulfurtransferase ThiI (COG0301; EC 2.8.1.4): FFV09_RS02900 (WP_141446291.1, 413 aa)
- ThiG, Thiazole synthase ThiGH, ThiG subunit (COG2022; EC 2.8.1.10): FFV09_RS10100 (WP_281288485.1, 292 aa)
- ThiH, 2-iminoacetate synthase ThiH (COG1060; EC 4.1.99.19): FFV09_RS06490 (WP_141447091.1, 368 aa), FFV09_RS17680 (WP_141449052.1, 378 aa)
- ThiM, Hydroxyethylthiazole kinase (COG2145; EC 2.7.1.50): FFV09_RS16045 (WP_141448764.1, 280 aa)
- ThiN, Thiamine pyrophosphokinase (COG1564; EC 2.7.6.2): FFV09_RS22595 (WP_141449944.1, 213 aa)
Not found in this genome: ThiC (COG0422), ThiL (COG0611), ThiR (COG1992)
